RNA biosynthesis > transcriptional regulation > transcriptional co-regulator (Pirin)
Phyllostachys edulis, MapMan bin assignment (PLAZA 5.0)

Identifier: 15.5.54
Parent bin: RNA biosynthesis > transcriptional regulation

Genes assigned to this bin (6):
- PH02Gene04594
- PH02Gene08362
- PH02Gene08860
- PH02Gene17670
- PH02Gene28598
- PH02Gene33502
